A KEGG organism pathway
Organism: Microcaecilia unicolor (Eukaryotes > Animals > Amphibians > Gymnophiona)
The steps and any description are KEGG's general ones. This genome's genes are matched to them by orthology.

Reactions
Phosphatidylcholine => Linoleate. Phosphatidylcholine + H2O <=> 1-Acyl-sn-glycero-3-phosphocholine + Linoleate (R07064, EC 3.1.1.4). Catalysed by secretory phospholipase A2: 115456665, 115456696, 115456906, PLA2G12A (115461180), 115468859, PLA2G12B (115470359), 115471424, PLA2G10 (115476695), PLA2G3 (115481066); phospholipase B1, membrane-associated: PLB1 (115477656); cytosolic phospholipase A2: 115457584, 115458317, PLA2G4A (115472980), PLA2G4D (115477526), PLA2G4F (115477704), 115478075; calcium-independent phospholipase A2: PLA2G6 (115473358); HRAS-like suppressor 3: 115480100, 115480101.
Linoleate => 9(10)-EpOME. Linoleate + Oxygen + NADPH + H+ <=> 9(10)-EpOME + NADP+ + H2O (R07055, EC 1.14.14.1). Catalysed by cytochrome P450 family 2 subfamily J: CYP2J2 (115472051); cytochrome P450 family 3 subfamily A: 115476721, 115476722.
Linoleate => 12(13)-EpOME. Linoleate + Oxygen + NADPH + H+ <=> 12(13)-EpOME + NADP+ + H2O (R07056, EC 1.14.14.1). Catalysed by cytochrome P450 family 2 subfamily J: CYP2J2; cytochrome P450 family 3 subfamily A: 115476721, 115476722.

Name of this pathway: Linoleic acid metabolism - Microcaecilia unicolor
KEGG pathway muo00591
Class: Metabolism > Lipid metabolism
